Organism: Dictyostelium discoideum

Inferred computationally, by protein orthology, from the curated human pathway; names of forms and residue numbers follow that pathway's proteins.

Steps, following the curated links (steps without a link are placed after those that make their inputs):

Step 1: Autophosphorylation of PAK1,2,3
Reaction: CDC42:GTP,RAC1:GTP:PAK1,PAK2,PAK3 [plasma membrane] + 2 ATP [cytosol] -> 3 RAC1:GTP [plasma membrane] + p-S,T-PAK1,2,3 [cytosol] + 2 ADP [cytosol]
Catalysed by: CDC42:GTP,RAC1:GTP:PAK1,PAK2,PAK3 [plasma membrane], protein serine/threonine kinase activity (EC 2.7.11.-)
Where:
  CDC42:GTP,RAC1:GTP:PAK1,PAK2,PAK3 = any of RAC1:GTP,CDC42:GTP:PAK1, CDC42:GTP,RAC1:GTP:PAK2, CDC42:GTP,RAC1:GTP:PAK3
  RAC1:GTP,CDC42:GTP:PAK1 = complex of RAC1:GTP, Homologues of PAK1
  RAC1:GTP = complex of GTP, RAC1 (rac1A)
  Homologues of PAK1 = any of PAK1 (pakA), PAK1 (pakD), PAK1 (pakC), PAK1 (pakB)
  CDC42:GTP,RAC1:GTP:PAK2 = complex of RAC1:GTP, Homologues of PAK2
  Homologues of PAK2 = any of PAK2 (pakA), PAK2 (pakD), PAK2 (pakC), PAK2 (pakB)
  CDC42:GTP,RAC1:GTP:PAK3 = complex of RAC1:GTP, PAK3 (pakC)
  p-S,T-PAK1,2,3 = any of Homologues of p-S144,T423-PAK1, Homologues of p-S141,T402-PAK2, p-S154,T436-PAK3 (pakC)
  Homologues of p-S144,T423-PAK1 = any of p-S144,T423-PAK1 (pakA), p-S144,T423-PAK1 (pakD), p-S144,T423-PAK1 (pakC), p-S144,T423-PAK1 (pakB)
  p-S144,T423-PAK1 (pakA): with O-phospho-L-serine at 144, O-phospho-L-threonine at 423
  p-S144,T423-PAK1 (pakD): with O-phospho-L-serine at 144, O-phospho-L-threonine at 423
  p-S144,T423-PAK1 (pakC): with O-phospho-L-serine at 144, O-phospho-L-threonine at 423
  p-S144,T423-PAK1 (pakB): with O-phospho-L-serine at 144, O-phospho-L-threonine at 423
  Homologues of p-S141,T402-PAK2 = any of p-S141,T402-PAK2 (pakA), p-S141,T402-PAK2 (pakD), p-S141,T402-PAK2 (pakC), p-S141,T402-PAK2 (pakB)
  p-S141,T402-PAK2 (pakA): with O-phospho-L-serine at 141, O-phospho-L-threonine at 402
  p-S141,T402-PAK2 (pakD): with O-phospho-L-serine at 141, O-phospho-L-threonine at 402
  p-S141,T402-PAK2 (pakC): with O-phospho-L-serine at 141, O-phospho-L-threonine at 402
  p-S141,T402-PAK2 (pakB): with O-phospho-L-serine at 141, O-phospho-L-threonine at 402
  p-S154,T436-PAK3 (pakC): with O-phospho-L-serine at 154, O-phospho-L-threonine at 436
References, PMID: 16204230, 10975528, 21098037, 11278486, 11804587
Follows, from another pathway: RAC1 and CDC42 activate PAK1; RAC1 and CDC42 activate PAK2; RAC1 and CDC42 activate PAK3
Followed by: step 3
Leads on, in another pathway, to: PAK2 phosphorylates myosin regulatory light chain (MRLC); PAK1 phosphorylates LIMK1

Step 2: Activation of PAKs by RAC1 and CDC42
Reaction: PAK1,2,3 dimer [cytosol] + RAC1:GTP [plasma membrane] -> PAK1,2,3:CDC42:GTP, RAC1:GTP [plasma membrane] + PAK1,2,3 [cytosol]
Where:
  PAK1,2,3 dimer = any of PAK1 dimer, PAK2 dimer, PAK3 dimer
  PAK1 dimer = complex of 2 Homologues of PAK1
  PAK2 dimer = complex of 2 Homologues of PAK2
  PAK3 dimer = complex of 2 PAK3 (pakC)
  PAK1,2,3:CDC42:GTP, RAC1:GTP = complex of RAC1:GTP, PAK1,2,3
  PAK1,2,3 = any of Homologues of PAK1, Homologues of PAK2, PAK3 (pakC)
References, PMID: 10975528, 10470034, 11804587, 8107774, 9535855, 19513348, 7559638
Follows, from another pathway: Activation of RAC1 by the PXN:CRK complex

Step 3: PAK1,2,3 phosphorylates MAPK6,4
Reaction: MAPK6,4 + ATP -> p-S MAPK6,4 + ADP
Location: cytosol
Catalysed by: p-S,T-PAK1,2,3, protein serine/threonine kinase activity (EC 2.7.11.-)
Where:
  MAPK6,4 = any of Homologues of MAPK4, Homologues of MAPK6
  Homologues of MAPK4 = any of MAPK4 (erkA), MAPK4 (cdc7)
  Homologues of MAPK6 = any of MAPK6 (erkA), MAPK6 (cdc7)
  p-S MAPK6,4 = any of Homologues of p-S186 MAPK4, Homologues of p-S189 MAPK6
  Homologues of p-S186 MAPK4 = any of p-S186 MAPK4 (erkA), p-S186 MAPK4 (cdc7)
  p-S186 MAPK4 (erkA): with O-phospho-L-serine at 186
  p-S186 MAPK4 (cdc7): with O-phospho-L-serine at 186
  Homologues of p-S189 MAPK6 = any of p-S189 MAPK6 (erkA), p-S189 MAPK6 (cdc7)
  p-S189 MAPK6 (erkA): with O-phospho-L-serine at 189
  p-S189 MAPK6 (cdc7): with O-phospho-L-serine at 189
References, PMID: 18248330, 18720373, 17161475, 21372320, 21177870, 21317288

Step 4: MAPK4,6 translocate to nucleus
Reaction: MAPK4,6 [cytosol] -> MAPK4,6 [nucleoplasm]
Where:
  MAPK4,6 = any of MAPK6,4, p-S MAPK6,4
References, PMID: 12915405, 16971392

Step 5: MAPK4,6 translocate to the cytoplasm
Reaction: MAPK4,6 [nucleoplasm] -> MAPK4,6 [cytosol]
Activated by: XPO1 [nucleoplasm]
References, PMID: 12915405, 16971392

Step 6: MAPK6 binds CCND3
Reaction: Homologues of MAPK6 + Homologues of CCND3 -> MAPK6:CCND3
Location: nucleoplasm
Where:
  Homologues of CCND3 = any of cycA(1-292), cycD(1-292)
  MAPK6:CCND3 = complex of Homologues of MAPK6, Homologues of CCND3
References, PMID: 9747882, 12915405, 16360641, 18235225, 12808096

Step 7: MAPK6 is degraded by the 26S proteasome
Reaction: Homologues of ub-MAPK6 -> ubiquitin
Location: cytosol
Catalysed by: 26S proteasome, endopeptidase activity
Where:
  Homologues of ub-MAPK6 = any of ub-MAPK6 (erkA), ub-MAPK6 (cdc7)
  ub-MAPK6 (erkA): with modified L-methionine residue at 1
  ub-MAPK6 (cdc7): with modified L-methionine residue at 1
  ubiquitin = any of Homologues of RPS27A(1-76), Homologues of UBB(77-152), Homologues of UBB(153-228), ubqO(1-76)
  Homologues of RPS27A(1-76) = any of ubqD(1-76), ubqF(1-76), ubqG(1-76), ubqI(1-76), ubqH(1-76), ubqJ(1-76), ubqB(1-76)
  Homologues of UBB(77-152) = any of ubqD(77-152), ubqF(77-152), ubqG(77-152), ubqI(77-152), ubqH(77-152), ubqJ(77-152), ubqB(77-152)
  Homologues of UBB(153-228) = any of ubqD(153-228), ubqF(153-228), ubqG(153-228), ubqI(153-228), ubqH(153-228), ubqJ(153-228), ubqB(153-228)
  26S proteasome = complex of 19S regulatory particle, 20S core particle
  19S regulatory particle = complex of 19S RP base, 19S RP lid
  19S RP base = complex of PSMC3:PSMC6, adrm1-2 (adrm1-1), PSMC2:PSMC1:PSMD2, PSMD1, PSMC4:PSMC5
  PSMC3:PSMC6 = complex of PSMC3, PSMC6
  PSMC2:PSMC1:PSMD2 = complex of PSMC2:PSMC1, PSMD2
  PSMC2:PSMC1 = complex of PSMC2, PSMC1
  PSMC4:PSMC5 = complex of PSMC4, PSMC5
  19S RP lid = complex of psmD8-2 (psmD8-1), 19S RP lid particle 2
  19S RP lid particle 2 = complex of 19S RP lid particle 3, 19S RP Lid Module 1
  19S RP lid particle 3 = complex of Ghost homologue of SEM1, PSMD3, PSMD6
  19S RP Lid Module 1 = complex of PSMD7:PSMD12:PSMD13:PSMD14, PSMD11
  PSMD7:PSMD12:PSMD13:PSMD14 = complex of PSMD7, PSMD12, PSMD14, PSMD13
  20S core particle = complex of 2 20S CP outer ring, 2 20S CP inner ring
  20S CP outer ring = complex of PSMA7, PSMA3, PSMA5, PSMA6, PSMA4, PSMA1, PSMA2
  20S CP inner ring = complex of Ghost homologue of PSMB1, PSMB2, PSMB5, PSMB3, psmB4-1, PSMB6, PSMB7
References, PMID: 15226418, 12808096

Genes (48): adrm1-1, cdc7, cycA, cycD, erkA, pakA, pakB, pakC, pakD, psmA1, psmA2, psmA3, psmA4, psmA5, psmA6, psmA7, psmB2, psmB3, psmB4-1, psmB5, psmB6, psmB7, psmC1, psmC2, psmC3, psmC4, psmC5, psmC6, psmD1, psmD11, psmD12, psmD13, psmD14, psmD2, psmD3, psmD6, psmD7, psmD8-1, rac1A, ubqB, ubqD, ubqF, ubqG, ubqH, ubqI, ubqJ, ubqO, xpo1

Pathway: MAPK6/MAPK4 signaling
Reactome R-DDI-5687128

Part of: MAPK family signaling cascades

References, PMID: 18248330, 17161475, 22505454, 22800433, 18644862, 17947239, 18593949, 19166925, 18720373, 20849292, 21372320, 15226418, 21177870, 21329875, 12808096